EMBL GEMs Bacillus badius SGD V 25: 4 hydroxyphenylacetate catabolism
Organism: Bacillus badius SGD V 25
8 reactions and 4 genes.
The model file names no subsystems; reactions are grouped by the subsystem or pathway that their identifiers have in BiGG, VMH, KEGG or MetaCyc, so a group may be only a fragment of its pathway.

- FADH2 + O2 + 4-Hydroxyphenylacetate => FAD + H2O + 3-4-Dihydroxyphenylacetate in the cytosol. 4 hydroxyphenylacetate 3 monooxygenase FADH2 (EC 1.14.14.9), encoded by B1A98_RS00500.
- O2 + 3-4-Dihydroxyphenylacetate => H+ + 2-Hydroxy-5-carboxymethylmuconate-Semialdehyde in the cytosol. 3 4 dihydroxyphenylacetate 2 3 dioxygenase (EC 1.13.11.15), no gene assigned.
- H2O + NAD+ + 2-Hydroxy-5-carboxymethylmuconate-Semialdehyde => 2 H+ + NADH + 5-Carboxymethyl-2-hydroxymuconate in the cytosol. 4 carboxy 2 hydroxymuconate 6 semialdehyde dehydrogenase (EC 1.2.1.60), encoded by hpaE.
- 5-Carboxymethyl-2-hydroxymuconate => 5-Carboxy-2-oxohept-3-enedioate in the cytosol. 5 carboxymethyl 2 hydroxymuconate delta isomerase (EC 5.3.3.10), encoded by B1A98_RS15745.
- H+ + 5-Carboxy-2-oxohept-3-enedioate => CO2 + 2-Hydroxyhepta-2-4-dienedioate in the cytosol. 5 carboxy 2 oxohept 3 enedioate decarboxylation, encoded by B1A98_RS15735.
- H2O + 2-Hydroxyhepta-2-4-dienedioate => 4-Hydroxy-2-ketopimelate in the cytosol. 2hh24dd hydratase, no gene assigned.
- 4-Hydroxy-2-ketopimelate => Pyruvate + Succinic semialdehyde in the cytosol. 4h2kpi Lyase (EC 4.1.2.52), no gene assigned.
- H+ + NADH + O2 + 4-Hydroxyphenylacetate => H2O + NAD+ + 3-4-Dihydroxyphenylacetate in the cytosol. 4 hydroxyphenylacetate 3 monooxygenase nadh (EC 1.14.14.9), encoded by B1A98_RS00500.

Genes: B1A98_RS00500, hpaE, B1A98_RS15745, B1A98_RS15735